Selenocompound metabolism in Pseudactinobacillus ducreyi
Subsystem of 730.57 (emmamglass/Bacterial_Pathogens_GENRE_Database), a genome-scale metabolic model of Pseudactinobacillus ducreyi. It holds 9 reactions and 20 genes.
The model file names no subsystems; reactions are grouped by the subsystem or pathway that their identifiers have in BiGG, VMH, KEGG or MetaCyc, so a group may be only a fragment of its pathway.
The model names genes by KEGG entries, such as sali:L593_11230. These are probably homologs, not this organism's own genes.

- 3 NADPH + Selenite + 4 H+ <=> 3 NADP + Selenide + 3 H2O in the cytosol. Hydrogen selenide:NADP+ oxidoreductase (EC 1.8.1.-, 1.8.1.9), encoded by sali:L593_11230 or hdu:HD_0333 or mmin:MMIN_38450 or haly:HYG82_07210.
- H2O + ATP + Selenide <=> Phosphate + AMP + H+ + Selenophosphate in the cytosol. Selenide,Water Dikinase (EC 2.7.9.3), encoded by hdu:HD_0577 or spiz:GJ672_01335 or apor:DDU33_06660.
- Selenophosphate + L-Seryl-tRNA(Sec) <=> L-Selenocysteinyl-tRNA(Sec) + Phosphate + 2 H+ in the cytosol. Selenocysteine synthase (EC 2.9.1.1), encoded by hdu:HD_1994.
- Selenocysteine + AH2 <=> L-Alanine + Selenide + A in the cytosol. CHLREDRAFT_179884 aminotransferase-like protein [SP:A8JGE3_CHLRE] (EC 4.4.1.16), encoded by osg:BST96_19245 or mars:A8C75_13210.
- Methylselenic acid + 2 NADPH + 3 H+ <=> Methaneselenol + 2 H2O + 2 NADP in the cytosol. methaneselenol:NADP+ oxidoreductase (EC 1.8.1.9), encoded by sali:L593_11230 or hdu:HD_0333 or mmin:MMIN_38450 or haly:HYG82_07210.
- Selenomethionine + H2O <=> Methaneselenol + NH3 + 2-Oxobutyrate in the cytosol. Selenomethionine methanethiol-lyase (deaminating) (EC 4.4.1.1, 4.4.1.11), encoded by cbi:CLJ_B0032.
- Selenate + ATP <=> PPi + Adenylylselenate in the cytosol. ATP:selenate adenylyltransferase (EC 2.7.7.4), encoded by rpe:RPE_1761 or cad:Curi_c25190 or nio:NITINOP_1277 or vvu:VV1_0725 or tmo:TMO_0687 or sno:Snov_3279 or cck:Ccar_10415.
- 5-Methyltetrahydropteroyltri-L-glutamate + Selenohomocysteine <=> Tetrahydropteroyltri-L-glutamate + Selenomethionine in the cytosol. 5-methyltetrahydropteroyltri-L-glutamate:L-selenohomocysteine Se-methyltransferase (EC 2.1.1.13, 2.1.1.14), encoded by daa:AKL17_2636.
- ATP + 2 H+ + Selenomethionine + tRNA(Met) <=> Selenomethionyl-tRNA(Met) + PPi + AMP in the cytosol. Selenomethionine:tRNAMet ligase (AMP-forming) (EC 6.1.1.10), encoded by hdu:HD_1054.